Tricarboxylic acid cycle in Magnetospirillum fulvum

Class: Carbohydrate metabolism. Proteins placed by automatic annotation (unreviewed entries).

Sub-pathway: isocitrate from oxaloacetate
Step 1 of 2: citrate synthase (unknown stereospecificity) (EC 2.3.3.16); citrate (Si)-synthase (EC 2.3.3.1). Genes: SAMN04244559_02179 (A0A1H6HZ83)
  oxaloacetate + acetyl-CoA + H2O = citrate + CoA + H(+) [RHEA:16845]
Step 1 of 2: citrate synthase (unknown stereospecificity) (EC 2.3.3.16); citrate (Si)-synthase (EC 2.3.3.1); 2-methylcitrate synthase (EC 2.3.3.5). Genes: SAMN04244559_03090 (A0A1H6JJ59)
  oxaloacetate + acetyl-CoA + H2O = citrate + CoA + H(+) [RHEA:16845]
  propanoyl-CoA + oxaloacetate + H2O = (2S,3S)-2-methylcitrate + CoA + H(+) [RHEA:23780]
Step 2 of 2: aconitate hydratase (EC 4.2.1.3); 2-methylisocitrate dehydratase (EC 4.2.1.99). Genes: SAMN04244559_01408 (A0A1H6HDN8), SAMN04244559_03085 (A0A1H6JBC2)
  citrate = D-threo-isocitrate [RHEA:10336]
  (2S,3R)-3-hydroxybutane-1,2,3-tricarboxylate = 2-methyl-cis-aconitate + H2O [RHEA:17941]

Sub-pathway: succinate from succinyl-CoA (ligase route)
Step 1 of 1: succinate--CoA ligase (ADP-forming) (EC 6.2.1.5); succinate--CoA ligase (GDP-forming) (EC 6.2.1.4). Genes: sucD (SAMN04244559_00780, A0A1H6H443)
  succinate + ATP + CoA = succinyl-CoA + ADP + phosphate [RHEA:17661]
  GTP + succinate + CoA = succinyl-CoA + GDP + phosphate [RHEA:22120]
Step 1 of 1: succinate--CoA ligase (ADP-forming) (EC 6.2.1.5); succinate--CoA ligase (GDP-forming) (EC 6.2.1.4); malate--CoA ligase (EC 6.2.1.9). Genes: sucC (SAMN04244559_00781, A0A1H6H158)
  succinate + ATP + CoA = succinyl-CoA + ADP + phosphate [RHEA:17661]
  GTP + succinate + CoA = succinyl-CoA + GDP + phosphate [RHEA:22120]
  (S)-malate + ATP + CoA = (S)-malyl-CoA + ADP + phosphate [RHEA:26193]

Sub-pathway: fumarate from succinate (eukaryal route)
Step 1 of 1: succinate dehydrogenase (EC 1.3.5.1). Genes: SAMN04244559_02430 (A0A1H6IAC1), SAMN04244559_02429 (A0A1H6IBH4)
  a quinone + succinate = fumarate + a quinol [RHEA:40523]

Not placed at a step:
Member: succinate dehydrogenase (EC 1.3.5.1). Genes: SAMN04244559_00216 (A0A1H6GUJ5)
  a menaquinone + succinate = a menaquinol + fumarate [RHEA:27834]
Other members. Genes: SAMN04244559_02428 (A0A1H6IES6), SAMN04244559_03077 (A0A1H6JIM6)
